A KEGG organism pathway
Organism: Dipodomys spectabilis (banner-tailed kangaroo rat) (Eukaryotes > Animals > Mammals > Rodents)
Derived from the reference map by orthology, which does not show that the pathway is active here.

## Reaction sequence 1
Step 1: Pyruvate + Thiamin diphosphate => 2-(alpha-Hydroxyethyl)thiamine diphosphate. Pyruvate + Thiamin diphosphate <=> 2-(alpha-Hydroxyethyl)thiamine diphosphate + CO2 (R00014, EC 1.2.4.1). Catalysed by pyruvate dehydrogenase E1 component subunit alpha: Pdha1 (122100098), Pdha2 (122127230); pyruvate dehydrogenase E1 component subunit beta: Pdhb (122107957), 122114478.
Step 2: 2-(alpha-Hydroxyethyl)thiamine diphosphate + Enzyme N6-(lipoyl)lysine <=> [Dihydrolipoyllysine-residue acetyltransferase] S-acetyldihydrolipoyllysine + Thiamin diphosphate (R03270, EC 1.2.4.1). Catalysed by pyruvate dehydrogenase E1 component subunit alpha: Pdha1, Pdha2; pyruvate dehydrogenase E1 component subunit beta: Pdhb, 122114478.
Step 3: [Dihydrolipoyllysine-residue acetyltransferase] S-acetyldihydrolipoyllysine => Acetyl-CoA + Enzyme N6-(dihydrolipoyl)lysine. Acetyl-CoA + Enzyme N6-(dihydrolipoyl)lysine <=> CoA + [Dihydrolipoyllysine-residue acetyltransferase] S-acetyldihydrolipoyllysine (R02569, EC 2.3.1.12). Catalysed by pyruvate dehydrogenase E2 component (dihydrolipoyllysine-residue acetyltransferase): Dlat (122110250).
- Alternative to steps 1-3: Pyruvate => Acetyl-CoA. Pyruvate + CoA + NAD+ <=> Acetyl-CoA + CO2 + NADH + H+ (R00209, EC 1.2.1.104). Catalysed by pyruvate dehydrogenase E1 component subunit alpha: Pdha1, Pdha2; pyruvate dehydrogenase E1 component subunit beta: Pdhb, 122114478; dihydrolipoyl dehydrogenase: Dld (122111855); pyruvate dehydrogenase E2 component (dihydrolipoyllysine-residue acetyltransferase): Dlat.
Step 4: Enzyme N6-(dihydrolipoyl)lysine <=> Enzyme N6-(lipoyl)lysine. Enzyme N6-(dihydrolipoyl)lysine + NAD+ <=> Enzyme N6-(lipoyl)lysine + NADH + H+ (R07618, EC 1.8.1.4). Catalysed by dihydrolipoyl dehydrogenase: Dld.

## Reaction sequence 2
Step 1: Glycine + Lipoylprotein <=> [Protein]-S8-aminomethyldihydrolipoyllysine + CO2 (R03425, EC 1.4.4.2). Catalysed by glycine cleavage system P protein (glycine dehydrogenase): Gldc (122113638).
Step 2: [Protein]-S8-aminomethyldihydrolipoyllysine + Tetrahydrofolate <=> Dihydrolipoylprotein + 5,10-Methylenetetrahydrofolate + Ammonia (R04125, EC 2.1.2.10). Catalysed by glycine cleavage system T protein (aminomethyltransferase): Amt (122095550).
Step 3: Dihydrolipoylprotein <=> Lipoylprotein. Dihydrolipoylprotein + NAD+ <=> Lipoylprotein + NADH + H+ (R03815, EC 1.8.1.4). Catalysed by dihydrolipoyl dehydrogenase: Dld.
Step 4: From the substrate of step 2: Glycine + Tetrahydrofolate => Ammonia + 5,10-Methylenetetrahydrofolate. Glycine + Tetrahydrofolate + NAD+ <=> 5,10-Methylenetetrahydrofolate + Ammonia + CO2 + NADH + H+ (R01221, EC 1.4.1.27). Catalysed by glycine cleavage system P protein (glycine dehydrogenase): Gldc; dihydrolipoyl dehydrogenase: Dld; glycine cleavage system T protein (aminomethyltransferase): Amt; glycine cleavage system H protein: Gcsh (122126142).

## Reaction sequence 3
Step 1: Octanoyl-[acp] => [Glycine cleavage system H]-N6-octanoyl-L-lysine. Octanoyl-[acp] + Glycine cleavage system H <=> [Glycine cleavage system H]-N6-octanoyl-L-lysine + Acyl-carrier protein (R12428, EC 2.3.1.181). Catalysed by lipoyl(octanoyl) transferase 2: Lipt2 (122114695).
Step 2: [Glycine cleavage system H]-N6-octanoyl-L-lysine => Dihydrolipoylprotein. [Glycine cleavage system H]-N6-octanoyl-L-lysine + [Fe-S] cluster scaffold protein carrying a [4Fe-4S]2+ cluster + 2 S-Adenosyl-L-methionine + 2 Reduced [2Fe-2S] ferredoxin + 8 H+ <=> Dihydrolipoylprotein + [Fe-S] cluster scaffold protein + 2 Hydrogen sulfide + 4 Fe2+ + 2 L-Methionine + 2 5'-Deoxyadenosine + 2 Oxidized [2Fe-2S] ferredoxin (R12424, EC 2.8.1.8). Catalysed by lipoyl synthase: Lias (122106661).
Step 3: Dihydrolipoylprotein => Enzyme N6-(dihydrolipoyl)lysine. Dihydrolipoylprotein + Lipoyl-carrier protein E2 <=> Glycine cleavage system H + Enzyme N6-(dihydrolipoyl)lysine (R12432, EC 2.3.1.204). Catalysed by lipoyltransferase 1: Lipt1 (122121243).

## Reaction sequence 4
Step 1: Octanoyl-[acp] => [Lipoyl-carrier protein E2]-N6-octanoyl-L-lysine. Octanoyl-[acp] + Lipoyl-carrier protein E2 <=> [Lipoyl-carrier protein E2]-N6-octanoyl-L-lysine + Acyl-carrier protein (R12427, EC 2.3.1.181). Catalysed by lipoyltransferase 1: Lipt1.
Step 2: [Lipoyl-carrier protein E2]-N6-octanoyl-L-lysine => Enzyme N6-(dihydrolipoyl)lysine. [Lipoyl-carrier protein E2]-N6-octanoyl-L-lysine + [Fe-S] cluster scaffold protein carrying a [4Fe-4S]2+ cluster + 2 S-Adenosyl-L-methionine + 2 Reduced [2Fe-2S] ferredoxin + 8 H+ <=> Enzyme N6-(dihydrolipoyl)lysine + [Fe-S] cluster scaffold protein + 2 Hydrogen sulfide + 4 Fe2+ + 2 L-Methionine + 2 5'-Deoxyadenosine + 2 Oxidized [2Fe-2S] ferredoxin (R12423, EC 2.8.1.8). Catalysed by lipoyl synthase: Lias.
Step 3: From the substrate of step 1: Octanoyl-[acp] => [Glycine cleavage system H]-N6-octanoyl-L-lysine. Reaction R12428 (Lipt2), as in step 1 of reaction sequence 3.
Step 4: [Glycine cleavage system H]-N6-octanoyl-L-lysine => Dihydrolipoylprotein. Reaction R12424 (Lias), as in step 2 of reaction sequence 3.

## Further reactions
- Links Enzyme N6-(dihydrolipoyl)lysine + 2-Methylpropanoyl-CoA and [Dihydrolipoyllysine-residue (2-methylpropanoyl)transferase] S-(2-methylpropanoyl)dihydrolipoyllysine. 2-Methylpropanoyl-CoA + Enzyme N6-(dihydrolipoyl)lysine <=> CoA + [Dihydrolipoyllysine-residue (2-methylpropanoyl)transferase] S-(2-methylpropanoyl)dihydrolipoyllysine (R02662, EC 2.3.1.168). Catalysed by 2-oxoisovalerate dehydrogenase E2 component (dihydrolipoyl transacylase): Dbt (122107210).
- Links Enzyme N6-(dihydrolipoyl)lysine + (S)-2-Methylbutanoyl-CoA and [Dihydrolipoyllysine-residue (2-methylpropanoyl)transferase] S-(2-methylbutanoyl)dihydrolipoyllysine. (S)-2-Methylbutanoyl-CoA + Enzyme N6-(dihydrolipoyl)lysine <=> CoA + [Dihydrolipoyllysine-residue (2-methylpropanoyl)transferase] S-(2-methylbutanoyl)dihydrolipoyllysine (R03174, EC 2.3.1.168). Catalysed by 2-oxoisovalerate dehydrogenase E2 component (dihydrolipoyl transacylase): Dbt.
- Links Enzyme N6-(dihydrolipoyl)lysine + 3-Methylbutanoyl-CoA and [Dihydrolipoyllysine-residue (2-methylpropanoyl)transferase] S-(3-methylbutanoyl)dihydrolipoyllysine. 3-Methylbutanoyl-CoA + Enzyme N6-(dihydrolipoyl)lysine <=> CoA + [Dihydrolipoyllysine-residue (2-methylpropanoyl)transferase] S-(3-methylbutanoyl)dihydrolipoyllysine (R04097, EC 2.3.1.168). Catalysed by 2-oxoisovalerate dehydrogenase E2 component (dihydrolipoyl transacylase): Dbt.
- 2-Oxoglutarate + Thiamin diphosphate => 3-Carboxy-1-hydroxypropyl-ThPP. 2-Oxoglutarate + Thiamin diphosphate <=> 3-Carboxy-1-hydroxypropyl-ThPP + CO2 (R00621, EC 1.2.4.2). Catalysed by 2-oxoglutarate dehydrogenase E1 component: Ogdhl (122122287), Ogdh (122128090).
- 3-Carboxy-1-hydroxypropyl-ThPP + Enzyme N6-(lipoyl)lysine <=> [Dihydrolipoyllysine-residue succinyltransferase] S-succinyldihydrolipoyllysine + Thiamin diphosphate (R03316, EC 1.2.4.2). Catalysed by 2-oxoglutarate dehydrogenase E1 component: Ogdhl, Ogdh.
- Links Thiamin diphosphate + 3-Methyl-2-oxobutanoic acid and 2-Methyl-1-hydroxypropyl-ThPP. 3-Methyl-2-oxobutanoic acid + Thiamin diphosphate <=> 2-Methyl-1-hydroxypropyl-ThPP + CO2 (R07599, EC 1.2.4.4). Catalysed by 2-oxoisovalerate dehydrogenase E1 component subunit alpha: Bckdha (122097562); 2-oxoisovalerate dehydrogenase E1 component subunit beta: Bckdhb (122100774).
- Links 2-Methyl-1-hydroxypropyl-ThPP + Enzyme N6-(lipoyl)lysine and Thiamin diphosphate + [Dihydrolipoyllysine-residue (2-methylpropanoyl)transferase] S-(2-methylpropanoyl)dihydrolipoyllysine. 2-Methyl-1-hydroxypropyl-ThPP + Enzyme N6-(lipoyl)lysine <=> [Dihydrolipoyllysine-residue (2-methylpropanoyl)transferase] S-(2-methylpropanoyl)dihydrolipoyllysine + Thiamin diphosphate (R07600, EC 1.2.4.4). Catalysed by 2-oxoisovalerate dehydrogenase E1 component subunit alpha: Bckdha; 2-oxoisovalerate dehydrogenase E1 component subunit beta: Bckdhb.
- Links Thiamin diphosphate + 4-Methyl-2-oxopentanoate and 3-Methyl-1-hydroxybutyl-ThPP. 4-Methyl-2-oxopentanoate + Thiamin diphosphate <=> 3-Methyl-1-hydroxybutyl-ThPP + CO2 (R07601, EC 1.2.4.4). Catalysed by 2-oxoisovalerate dehydrogenase E1 component subunit alpha: Bckdha; 2-oxoisovalerate dehydrogenase E1 component subunit beta: Bckdhb.
- Links 3-Methyl-1-hydroxybutyl-ThPP + Enzyme N6-(lipoyl)lysine and Thiamin diphosphate + [Dihydrolipoyllysine-residue (2-methylpropanoyl)transferase] S-(3-methylbutanoyl)dihydrolipoyllysine. 3-Methyl-1-hydroxybutyl-ThPP + Enzyme N6-(lipoyl)lysine <=> [Dihydrolipoyllysine-residue (2-methylpropanoyl)transferase] S-(3-methylbutanoyl)dihydrolipoyllysine + Thiamin diphosphate (R07602, EC 1.2.4.4). Catalysed by 2-oxoisovalerate dehydrogenase E1 component subunit alpha: Bckdha; 2-oxoisovalerate dehydrogenase E1 component subunit beta: Bckdhb.
- Links Thiamin diphosphate + (S)-3-Methyl-2-oxopentanoic acid and 2-Methyl-1-hydroxybutyl-ThPP. (S)-3-Methyl-2-oxopentanoic acid + Thiamin diphosphate <=> 2-Methyl-1-hydroxybutyl-ThPP + CO2 (R07603, EC 1.2.4.4). Catalysed by 2-oxoisovalerate dehydrogenase E1 component subunit alpha: Bckdha; 2-oxoisovalerate dehydrogenase E1 component subunit beta: Bckdhb.
- Links 2-Methyl-1-hydroxybutyl-ThPP + Enzyme N6-(lipoyl)lysine and Thiamin diphosphate + [Dihydrolipoyllysine-residue (2-methylpropanoyl)transferase] S-(2-methylbutanoyl)dihydrolipoyllysine. 2-Methyl-1-hydroxybutyl-ThPP + Enzyme N6-(lipoyl)lysine <=> [Dihydrolipoyllysine-residue (2-methylpropanoyl)transferase] S-(2-methylbutanoyl)dihydrolipoyllysine + Thiamin diphosphate (R07604, EC 1.2.4.4). Catalysed by 2-oxoisovalerate dehydrogenase E1 component subunit alpha: Bckdha; 2-oxoisovalerate dehydrogenase E1 component subunit beta: Bckdhb.
- Thiamin diphosphate + 2-Oxoadipate => 4-Carboxy-1-hydroxybutyryl-ThPP. 2-Oxoadipate + Thiamin diphosphate <=> 4-Carboxy-1-hydroxybutyryl-ThPP + CO2 (R13166, EC 1.2.4.-). Catalysed by 2-oxoadipate dehydrogenase E1 component: Dhtkd1 (122113216).
- 4-Carboxy-1-hydroxybutyryl-ThPP + Enzyme N6-(lipoyl)lysine <=> [Dihydrolipoyllysine-residue succinyltransferase] S-glutaryldihydrolipoyllysine + Thiamin diphosphate (R13167, EC 1.2.4.-). Catalysed by 2-oxoadipate dehydrogenase E1 component: Dhtkd1.
- [Dihydrolipoyllysine-residue succinyltransferase] S-glutaryldihydrolipoyllysine => Enzyme N6-(dihydrolipoyl)lysine + Glutaryl-CoA. Glutaryl-CoA + Enzyme N6-(dihydrolipoyl)lysine <=> CoA + [Dihydrolipoyllysine-residue succinyltransferase] S-glutaryldihydrolipoyllysine (R02571, EC 2.3.1.61). Catalysed by 2-oxoglutarate dehydrogenase E2 component (dihydrolipoamide succinyltransferase): Dlst (122118651).
- [Dihydrolipoyllysine-residue succinyltransferase] S-succinyldihydrolipoyllysine => Succinyl-CoA + Enzyme N6-(dihydrolipoyl)lysine. Succinyl-CoA + Enzyme N6-(dihydrolipoyl)lysine <=> CoA + [Dihydrolipoyllysine-residue succinyltransferase] S-succinyldihydrolipoyllysine (R02570, EC 2.3.1.61). Catalysed by 2-oxoglutarate dehydrogenase E2 component (dihydrolipoamide succinyltransferase): Dlst.
- (R)-Lipoate => Lipoyl-AMP. ATP + (R)-Lipoate <=> Diphosphate + Lipoyl-AMP (R07770, EC 6.3.1.20). Catalysed by medium-chain acyl-CoA ligase / lipoate-activating enzyme: 122096209.
- Lipoyl-AMP => Enzyme N6-(lipoyl)lysine. Lipoyl-AMP + Lipoyl-carrier protein E2 <=> Enzyme N6-(lipoyl)lysine + AMP (R12450). Catalysed by lipoyltransferase 1: Lipt1.

The pathway described above: Lipoic acid metabolism - Dipodomys spectabilis (banner-tailed kangaroo rat)
KEGG pathway dsp00785
Class: Metabolism > Metabolism of cofactors and vitamins

## Modules complete in this genome
- Glycine cleavage system (M00621)
- Pyruvate oxidation, pyruvate => acetyl-CoA (M00307)
- Lipoic acid biosynthesis, eukaryotes, octanoyl-ACP => dihydrolipoyl-H (M00882)
- Lipoic acid biosynthesis, animals and bacteria, octanoyl-ACP => dihydrolipoyl-H => dihydrolipoyl-E2 (M00883)
